Oxidative phosphorylation in Brettanomyces bruxellensis

Class: Energy metabolism. Proteins placed by automatic annotation (unreviewed entries).

Member: cytochrome-c oxidase (EC 7.1.1.9). Genes: cox1 (C7FEZ0)
  4 Fe(II)-[cytochrome c] + O2 + 8 H(+)(in) = 4 Fe(III)-[cytochrome c] + 2 H2O + 4 H(+)(out) [RHEA:11436]
Other members. Genes: COX13 (DEBR0S2_17590G, A0A3F2Y3R8), COX9 (DEBR0S3_07954G, A0A7D9CXV0), DEBR0S3_07932G (A0A7D9CZA0), COX6 (DEBR0S1_01310G, A0A7D9GWM6)
